Organism: Flaviramulus basaltis. Proteins placed by automatic annotation (unreviewed entries).

Sub-pathway: lipid IV(A) from (3R)-3-hydroxytetradecanoyl-[acyl-carrier-protein] and UDP-N-acetyl-alpha-D-glucosamine
Step 2 of 6: UDP-3-O-acyl-N-acetylglucosamine deacetylase (EC 3.5.1.108); 3-hydroxyacyl-[acyl-carrier-protein] dehydratase (EC 4.2.1.59). Genes: lpxC (SAMN05428642_102211, A0A1K2IGW5)
  a UDP-3-O-[(3R)-3-hydroxyacyl]-N-acetyl-alpha-D-glucosamine + H2O = a UDP-3-O-[(3R)-3-hydroxyacyl]-alpha-D-glucosamine + acetate [RHEA:67816]
  a (3R)-hydroxyacyl-[ACP] = a (2E)-enoyl-[ACP] + H2O [RHEA:13097]
Step 6 of 6: tetraacyldisaccharide 4'-kinase (EC 2.7.1.130). Genes: lpxK (SAMN05428642_103352, A0A1K2INH8)
  a lipid A disaccharide + ATP = a lipid IVA + ADP + H(+) [RHEA:67840]

Pathway: lipid IV(A) biosynthesis (glycolipid biosynthesis) in Flaviramulus basaltis.
